Protein export - Neisseria canis
KEGG pathway nci03060
Organism: Neisseria canis (Prokaryotes > Bacteria > Betaproteobacteria > Neisseria)
Genes are placed on KEGG's reference pathway by orthology. The organism may not use every step.
Class: Genetic Information Processing > Folding, sorting and degradation

[Genes]
  secY (NCTC10296_01080): preprotein translocase subunit SecY [K03076]
  secE (NCTC10296_00170): preprotein translocase subunit SecE [K03073]
  secG (NCTC10296_01156): protein-export integral membrane protein [K03075]
  secD (NCTC10296_01215): preprotein translocase subunit SecD [K03072]
  secF (NCTC10296_01214): preprotein translocase subunit SecF [K03074]
  yajC (NCTC10296_01216): preprotein translocase subunit YajC [K03210]
  yidC (NCTC10296_02440): inner membrane protein translocase component YidC [K03217]
  secA (NCTC10296_01374): preprotein translocase subunit SecA [K03070; EC 7.4.2.8]
  secB (NCTC10296_00474): preprotein translocase subunit SecB [K03071]
  ffh (NCTC10296_02155): signal recognition particle protein [K03106; EC 3.6.5.4]
  pilA (NCTC10296_00668): regulatory protein PilA [K03110]
  tatA (NCTC10296_00201): twin arginine translocase A [K03116]
  tatB (NCTC10296_00200): sec-independent protein translocase component [K03117]
  tatC (NCTC10296_00199): sec-independent protein translocase component [K03118]
  lepB (NCTC10296_00087): signal peptidase I [K03100; EC 3.4.21.89]
  lspA (NCTC10296_01301): lipoprotein signal peptidase [K03101; EC 3.4.23.36]
